10089 (GEMsforTrophicLevels): Ascorbate and aldarate metabolism
Organism: Mus caroli
16 reactions and 10 genes.

1. HMR_6393
   hydroxide + monodehydroascorbate → dehydroascorbic acid + H2O  (cytosol)
   Evidence: PMID 11160563

2. HMR_6394, EC 1.8.5.-
   ascorbate + lipoic acid ⇌ dehydroascorbic acid + dihydrolipoate  (cytosol)
   Evidence: PMID 11160563

3. HMR_6396
   dehydroascorbic acid + H+ + NADPH → ascorbate + NADP+  (cytosol)
   Genes: Glrx2 [MGP_CAROLIEiJ_G0014675] or Glrx [MGP_CAROLIEiJ_G0018729]

4. HMR_8619
   ascorbate + 2 H+ + 2 O2- → dehydroascorbic acid + 2 H2O2  (cytosol)

5. HMR_8620
   dehydroascorbic acid + 2 GSH → ascorbate + GSSG  (cytosol)

6. HMR_8621
   dehydroascorbic acid + H2O → 2,3-diketo-L-gulonate  (cytosol)

7. HMR_8622
   2,3-diketo-L-gulonate + H2O → CO2 + L-lyxonate  (cytosol)

8. HMR_8623
   2,3-diketo-L-gulonate + H2O → CO2 + L-xylonate  (cytosol)

9. HMR_8624
   2,3-diketo-L-gulonate + H2O2 → 2 H+ + oxalate + threonate  (cytosol)

10. HMR_8625
   2,3-diketo-L-gulonate + H2O → H+ + L-erythrulose + oxalate  (cytosol)

11. HMR_6405, EC 3.1.1.13
   H2O + lipoyllysine ⇌ lipoic acid + lysine  (cytosol)
   Genes: Lipa [MGP_CAROLIEiJ_G0022891] or Cel [MGP_CAROLIEiJ_G0023353]
   Evidence: PMID 2502979

12. HMR_8345
   D-glucurono-6,3-lactone + H2O ⇌ glucuronate + H+  (endoplasmic reticulum)

13. HMR_8346
   H2O + L-gulono-1,4-lactone ⇌ H+ + L-gulonate  (endoplasmic reticulum)
   Genes: Rgn [MGP_CAROLIEiJ_G0032961]

14. HMR_8348
   D-glucurono-6,3-lactone + H+ + NADPH ⇌ L-gulono-1,4-lactone + NADP+  (cytosol)

15. L-gulono-1,4-lactone:oxygen 2-oxidoreductase (R03184), EC 1.1.3.8
   L-gulono-1,4-lactone + O2 ⇌ H2O2 + L-xylo-Hexulonolactone  (cytosol)

16. HMR_8349, EC 1.2.1.3
   D-glucurono-6,3-lactone + 2 H2O + NAD+ → D-glucarate + 3 H+ + NADH  (cytosol)
   Genes: Aldh9a1 [MGP_CAROLIEiJ_G0014824] or Aldh3a2 [MGP_CAROLIEiJ_G0016473] or Aldh7a1 [MGP_CAROLIEiJ_G0022285] or Aldh1b1 [MGP_CAROLIEiJ_G0025975] or MGP_CAROLIEiJ_G0027688